Pentose and glucuronate interconversion in Clostridium drakei

Class: Carbohydrate metabolism. Proteins placed by automatic annotation (unreviewed entries).

Member: tagaturonate reductase (EC 1.1.1.58). Genes: uxaB (B9W14_18540, A0A2U8DVC4)
  D-altronate + NAD(+) = keto-D-tagaturonate + NADH + H(+) [RHEA:17813]
Member: mannonate dehydratase (EC 4.2.1.8). Genes: uxuA (B9W14_09160, A0A2U8DPL8), uxuA (B9W14_16135, A0A2U8DU51)
  D-mannonate = 2-dehydro-3-deoxy-D-gluconate + H2O [RHEA:20097]
Member: glucuronate isomerase (EC 5.3.1.12). Genes: uxaC (B9W14_18560, A0A2U8DVK5)
  aldehydo-D-galacturonate = keto-D-tagaturonate [RHEA:27702]
  D-glucuronate = D-fructuronate [RHEA:13049]
